Vitamin B12 metabolism in Bacteroides fragilis ERR2221268
Subsystem of AGORA2 Bacteroides fragilis ERR2221268, a genome-scale metabolic model of Bacteroides fragilis ERR2221268, version 2.01. It holds 23 reactions and 10 genes.

1. adenosylcobyric acid synthase (glutamine-hydrolysing), EC 6.3.5.10
   Adenosyl cobyrinate diamide + 4 ATP + 4 L-glutamine + 4 Water => adenosyl-cobyric acid + 4 ADP + 4 L-glutamate + 4 proton + 4 hydrogenphosphate  (cytosol)
   Genes: ERR2221268.contigs.RAST.CDS.1454

2. adenosylcobinamide-phosphate synthase, EC 6.3.1.10
   adenosyl-cobyric acid + 1-Aminopropan-2-ol + ATP => Adenosyl cobinamide + ADP + proton + hydrogenphosphate  (cytosol)
   Genes: ERR2221268.contigs.RAST.CDS.1452

3. Adenosyl cobinamide kinase, EC 2.7.1.156
   Adenosyl cobinamide + ATP => Adenosyl cobinamide phosphate + ADP + proton  (cytosol)
   Genes: ERR2221268.contigs.RAST.CDS.1448

4. Adenosyl cobinamide phosphate guanyltransferase, EC 2.7.1.156
   Adenosyl cobinamide phosphate + GTP + proton => Adenosine-GDP-cobinamide + Diphosphate  (cytosol)
   Genes: ERR2221268.contigs.RAST.CDS.1448

5. Adenosylcobalamin 5-phosphate synthase, EC 3.1.3.73
   Adenosine-GDP-cobinamide + N1-(alpha-D-ribosyl)-5,6-dimethylbenzimidazole => Adenosylcobalamin + GMP + proton  (cytosol)
   Genes: ERR2221268.contigs.RAST.CDS.1450

6. Adenosyl cobinamide kinase (GTP), EC 2.7.1.156
   Adenosyl cobinamide + GTP => Adenosyl cobinamide phosphate + GDP + proton  (cytosol)
   Genes: ERR2221268.contigs.RAST.CDS.1448

7. Cobinamide adenyltransferase, EC 2.5.1.17
   ATP + Cobinamide + proton <=> Adenosyl cobinamide + triphosphate(5-)  (cytosol)

8. adenosylcobinamide-phosphate synthase, EC 6.3.1.10
   adenosyl-cobyric acid + D-1-Aminopropan-2-ol O-phosphate + ATP => Adenosyl cobinamide phosphate + ADP + proton + hydrogenphosphate  (cytosol)
   Genes: ERR2221268.contigs.RAST.CDS.1452

9. precorrin-8X methylmutase, EC 5.4.1.2
   cobalt-precorrin 8 <=> Cobyrinate  (cytosol)
   Genes: ERR2221268.contigs.RAST.CDS.1479

10. Oxygen Independent coproporphyrinogen-III oxidase, EC 1.3.99.22
   2 S-Adenosyl-L-methionine + Coproporphyrinogen III => 2 Carbon dioxide + 2 5-Deoxyadenosine + 2 L-methionine + Protoporphyrinogen IX  (cytosol)

11. precorrin-3B C17-methyltransferase, EC 2.1.1.131
   S-Adenosyl-L-methionine + Precorrin 3B => S-Adenosyl-L-homocysteine + 3 proton + Precorrin 4  (cytosol)
   Genes: ERR2221268.contigs.RAST.CDS.1479

12. precorrin-4 C11-methyltransferase, EC 2.1.1.133
   S-Adenosyl-L-methionine + Precorrin 4 => S-Adenosyl-L-homocysteine + proton + Precorrin 5  (cytosol)
   Genes: ERR2221268.contigs.RAST.CDS.1481

13. precorrin-8X methylmutase, EC 5.4.1.2
   proton + Precorrin 8 => Hydrogenobyrinate  (cytosol)
   Genes: ERR2221268.contigs.RAST.CDS.1479

14. alpha-ribazole 5-phosphate phosphatase, EC 3.1.3.-
   N1-(5-Phospho-alpha-D-ribosyl)-5,6-dimethylbenzimidazole + Water => hydrogenphosphate + N1-(alpha-D-ribosyl)-5,6-dimethylbenzimidazole  (cytosol)
   Genes: ERR2221268.contigs.RAST.CDS.1451

15. threonine-phosphate decarboxylase, EC 4.1.1.81
   proton + L-Threonine O-3-phosphate => D-1-Aminopropan-2-ol O-phosphate + Carbon dioxide  (cytosol)
   Genes: ERR2221268.contigs.RAST.CDS.1453

16. uroporphyrinogen methyltransferase, EC 2.1.1.107
   2 S-Adenosyl-L-methionine + Uroporphyrinogen III => 2 S-Adenosyl-L-homocysteine + dihydrosirohydrochlorin + proton  (cytosol)

17. precorrin-2 C20-methyltransferase, EC 2.1.1.130
   S-Adenosyl-L-methionine + dihydrosirohydrochlorin => S-Adenosyl-L-homocysteine + proton + Precorrin 3 A  (cytosol)
   Genes: ERR2221268.contigs.RAST.CDS.2835

18. sirohydrochlorin dehydrogenase (NAD), EC 1.3.1.76, 2.1.1.107
   dihydrosirohydrochlorin + Nicotinamide adenine dinucleotide => proton + Nicotinamide adenine dinucleotide - reduced + sirohydrochlorin  (cytosol)

19. sirohydrochlorin cobaltochelatase, irreversible, EC 4.99.1.3
   Co2+ + sirohydrochlorin => cobalt-precorrin 2 + proton  (cytosol)
   Genes: ERR2221268.contigs.RAST.CDS.1472

20. precorrin-2 C20-methyltransferase, EC 2.1.1.130
   S-Adenosyl-L-methionine + cobalt-precorrin 2 => S-Adenosyl-L-homocysteine + cobalt-precorrin 3 + proton  (cytosol)
   Genes: ERR2221268.contigs.RAST.CDS.2835

21. precorrin-3B C17-methyltransferase, EC 2.1.1.131
   S-Adenosyl-L-methionine + cobalt-precorrin 3 => S-Adenosyl-L-homocysteine + cobalt-precorrin 4  (cytosol)
   Genes: ERR2221268.contigs.RAST.CDS.1479

22. precorrin-4 C11-methyltransferase, EC 2.1.1.133
   S-Adenosyl-L-methionine + cobalt-precorrin 4 => S-Adenosyl-L-homocysteine + cobalt-precorrin 5 + proton  (cytosol)
   Genes: ERR2221268.contigs.RAST.CDS.1481

23. sirohydrochlorin ferrochelatase, EC 2.1.1.107, 1.3.1.76, 4.99.1.4
   Fe2+ + sirohydrochlorin => 3 proton + Siroheme  (cytosol)
   Genes: ERR2221268.contigs.RAST.CDS.1472